# Taurine and hypotaurine metabolism - Verminephrobacter eiseniae
KEGG pathway vei00430
Organism: Verminephrobacter eiseniae (Prokaryotes > Bacteria > Betaproteobacteria > Verminephrobacter)
Derived from the reference map by orthology, which does not show that the pathway is active here.
Class: Metabolism > Metabolism of other amino acids

Reactions:
Acetyl-CoA <=> Acetyl phosphate. Acetyl-CoA + Orthophosphate <=> CoA + Acetyl phosphate (R00230, EC 2.3.1.8). Catalysed by phosphate acetyltransferase: Veis_3998.
Sulfoacetaldehyde => Acetyl phosphate + Sulfite. Sulfoacetaldehyde + Orthophosphate <=> Acetyl phosphate + Sulfite (R05651, EC 2.3.3.15). Catalysed by sulfoacetaldehyde acetyltransferase: Veis_3999.
Sulfoacetate => Sulfoacetyl-CoA. Sulfoacetate + CoA + ATP <=> Sulfoacetyl-CoA + AMP + Diphosphate (R13030, EC 6.2.1.-). Catalysed by sulfoacetate-CoA ligase: Veis_4281.
Sulfoacetyl-CoA => Sulfoacetaldehyde. Sulfoacetaldehyde + CoA + NADP+ <=> Sulfoacetyl-CoA + NADPH + H+ (R09557, EC 1.2.1.81). Catalysed by sulfoacetaldehyde dehydrogenase: Veis_4280.
Taurine => Sulfoacetaldehyde. Taurine + H2O + 2 Ferricytochrome c <=> Sulfoacetaldehyde + Ammonia + 2 Ferrocytochrome c + 2 H+ (R01685, EC 1.4.2.-). Catalysed by taurine dehydrogenase large subunit: Veis_4289.
Taurine => 5-L-Glutamyl-taurine. (5-L-Glutamyl)-peptide + Taurine <=> Peptide + 5-L-Glutamyl-taurine (R01687, EC 2.3.2.2). Catalysed by gamma-glutamyltranspeptidase / glutathione hydrolase: Veis_0623, Veis_1932, Veis_3445, Veis_3531, Veis_4194.
